L-methionine biosynthesis via salvage pathway in Rhodoferax lacus

Class: Amino-acid biosynthesis. Proteins placed by automatic annotation (unreviewed entries).

Other members. Genes: DIC66_13435 (A0A3E1RCF0)
